Pathway: Carbon fixation pathways in prokaryotes - Micromonospora robiginosa
KEGG pathway mfeu00720
Organism: Micromonospora robiginosa (Prokaryotes > Bacteria > Actinomycetota > Micromonospora)
Derived from the reference map by orthology, which does not show that the pathway is active here.
Class: Metabolism > Energy metabolism

Phosphate acetyltransferase-acetate kinase pathway, acetyl-CoA => acetate (module M00579, complete in this genome):
(1) Acetyl-CoA <=> Acetyl phosphate. Acetyl-CoA + Orthophosphate <=> CoA + Acetyl phosphate (R00230, EC 2.3.1.8). Catalysed by phosphate acetyltransferase: pta (H1D33_01620).
(2) Acetyl phosphate <=> Acetate. ATP + Acetate <=> ADP + Acetyl phosphate (R00315, EC 2.7.2.1). Catalysed by acetate kinase: H1D33_01625.

Reductive citrate cycle (Arnon-Buchanan cycle) (module M00173, partly present):
(1) Acetyl-CoA => Pyruvate. 2 Reduced ferredoxin + Acetyl-CoA + CO2 + 2 H+ <=> 2 Oxidized ferredoxin + Pyruvate + CoA (R01196, EC 1.2.7.11). Catalysed by 2-oxoglutarate/2-oxoacid ferredoxin oxidoreductase subunit alpha: H1D33_09920; 2-oxoglutarate/2-oxoacid ferredoxin oxidoreductase subunit beta: H1D33_09915.
(2) Pyruvate => Phosphoenolpyruvate. ATP + Pyruvate + Orthophosphate <=> AMP + Phosphoenolpyruvate + Diphosphate (R00206, EC 2.7.9.1). Catalysed by pyruvate, orthophosphate dikinase: ppdK (H1D33_17975), ppdK (H1D33_29760).
(3) Phosphoenolpyruvate => Oxaloacetate. Orthophosphate + Oxaloacetate <=> H2O + Phosphoenolpyruvate + CO2 (R00345, EC 4.1.1.31). Catalysed by phosphoenolpyruvate carboxylase: ppc (H1D33_11005).
(4) Oxaloacetate => (S)-Malate. (S)-Malate + NAD+ <=> Oxaloacetate + NADH + H+ (R00342, EC 1.1.1.37). Catalysed by malate dehydrogenase: mdh (H1D33_02315).
(5) (S)-Malate <=> Fumarate. (S)-Malate <=> Fumarate + H2O (R01082, EC 4.2.1.2). Catalysed by fumarate hydratase, class I: H1D33_05075; fumarate hydratase, class II: H1D33_05065.
(6) Fumarate <=> Succinate. Quinone + Succinate <=> Hydroquinone + Fumarate (R02164, EC 1.3.5.1). Catalysed by succinate dehydrogenase flavoprotein subunit: H1D33_02145, H1D33_16780; succinate dehydrogenase iron-sulfur subunit: H1D33_02150, H1D33_16775; succinate dehydrogenase cytochrome b subunit: H1D33_16785.
(7) Succinate => Succinyl-CoA. ATP + Succinate + CoA <=> ADP + Orthophosphate + Succinyl-CoA (R00405, EC 6.2.1.5). Catalysed by succinyl-CoA synthetase alpha subunit: sucD (H1D33_02385); succinyl-CoA synthetase beta subunit: sucC (H1D33_02390).
(8) Succinyl-CoA => 2-Oxoglutarate. 2 Reduced ferredoxin + Succinyl-CoA + CO2 + 2 H+ <=> 2 Oxidized ferredoxin + 2-Oxoglutarate + CoA (R01197, EC 1.2.7.11, 1.2.7.3). Catalysed by 2-oxoglutarate/2-oxoacid ferredoxin oxidoreductase subunit alpha: H1D33_09920; 2-oxoglutarate/2-oxoacid ferredoxin oxidoreductase subunit beta: H1D33_09915.
(9) 2-Oxoglutarate => Isocitrate. Isocitrate + NADP+ <=> 2-Oxoglutarate + CO2 + NADPH + H+ (R00267, EC 1.1.1.42). Catalysed by isocitrate dehydrogenase: H1D33_02305.
(10) Isocitrate => cis-Aconitate. Isocitrate <=> cis-Aconitate + H2O (R01900, EC 4.2.1.3). Catalysed by aconitate hydratase: H1D33_26920.
(11) cis-Aconitate => Citrate. Citrate <=> cis-Aconitate + H2O (R01325, EC 4.2.1.3). Catalysed by aconitate hydratase: H1D33_26920.
(12) Citrate => (3S)-Citryl-CoA. Reaction R01322. No gene is listed for this step.
(13) (3S)-Citryl-CoA => Oxaloacetate + Acetyl-CoA. Reaction R00354. No gene is listed for this step.

Further reactions:
Acetyl-CoA => Malonyl-CoA. ATP + Acetyl-CoA + HCO3- <=> ADP + Orthophosphate + Malonyl-CoA (R00742, EC 6.4.1.2). Catalysed by acetyl-CoA carboxylase, biotin carboxylase subunit: H1D33_07165; acetyl-CoA carboxylase biotin carboxyl carrier protein: H1D33_01745, accB (H1D33_23060).
(S)-Methylmalonyl-CoA => (R)-Methylmalonyl-CoA. (R)-Methylmalonyl-CoA <=> (S)-Methylmalonyl-CoA (R02765, EC 5.1.99.1). Catalysed by methylmalonyl-CoA/ethylmalonyl-CoA epimerase: mce (H1D33_01020).
(R)-Methylmalonyl-CoA <=> Succinyl-CoA (R00833, EC 5.4.99.2). Catalysed by methylmalonyl-CoA mutase, N-terminal domain: H1D33_10655.
Acetoacetyl-CoA => Acetyl-CoA. 2 Acetyl-CoA <=> CoA + Acetoacetyl-CoA (R00238, EC 2.3.1.9). Catalysed by acetyl-CoA C-acetyltransferase: H1D33_01015, H1D33_07795, H1D33_11170.
10-Formyltetrahydrofolate => 5,10-Methenyltetrahydrofolate. 5,10-Methenyltetrahydrofolate + H2O <=> 10-Formyltetrahydrofolate + H+ (R01655, EC 3.5.4.9). Catalysed by methylenetetrahydrofolate dehydrogenase (NADP+) / methenyltetrahydrofolate cyclohydrolase: H1D33_02320.
5,10-Methenyltetrahydrofolate => 5,10-Methylenetetrahydrofolate. 5,10-Methylenetetrahydrofolate + NADP+ <=> 5,10-Methenyltetrahydrofolate + NADPH (R01220, EC 1.5.1.5). Catalysed by methylenetetrahydrofolate dehydrogenase (NADP+) / methenyltetrahydrofolate cyclohydrolase: H1D33_02320.
5,10-Methylenetetrahydrofolate => 5-Methyltetrahydrofolate. 5-Methyltetrahydrofolate + NAD+ <=> 5,10-Methylenetetrahydrofolate + NADH + H+ (R07168, EC 1.5.1.54). Catalysed by methylenetetrahydrofolate reductase (NADH): metF (H1D33_28170).
Acetate => Acetyl-CoA. ATP + Acetate + CoA <=> AMP + Diphosphate + Acetyl-CoA (R00235, EC 6.2.1.1). Catalysed by acetyl-CoA synthetase: acs (H1D33_08925).

Modules complete in this genome:
Phosphate acetyltransferase-acetate kinase pathway, acetyl-CoA => acetate (M00579)
